Regulon: gene27062-v1.0-hybrid targets (part 2 of 2)
Species: Fragaria vesca
Database: PlantRegMap
Method: promoter scan with the factor's binding motif, no further support

Genes with the motif in their promoter, continued:
gene17646-v1.0-hybrid, gene17652-v1.0-hybrid, gene17667-v1.0-hybrid, gene17686-v1.0-hybrid, gene17687-v1.0-hybrid, gene17716-v1.0-hybrid, gene17728-v1.0-hybrid, gene17740-v1.0-hybrid, gene17801-v1.0-hybrid, gene17824-v1.0-hybrid, gene17831-v1.0-hybrid, gene17841-v1.0-hybrid, gene17863-v1.0-hybrid, gene17868-v1.0-hybrid, gene17869-v1.0-hybrid, gene17915-v1.0-hybrid, gene17924-v1.0-hybrid, gene17932-v1.0-hybrid, gene17938-v1.0-hybrid, gene17950-v1.0-hybrid, gene17960-v1.0-hybrid, gene17970-v1.0-hybrid, gene17976-v1.0-hybrid, gene17983-v1.0-hybrid, gene18009-v1.0-hybrid,
gene18035-v1.0-hybrid, gene18036-v1.0-hybrid, gene18080-v1.0-hybrid, gene18081-v1.0-hybrid, gene18086-v1.0-hybrid, gene18102-v1.0-hybrid, gene18122-v1.0-hybrid, gene18157-v1.0-hybrid, gene18181-v1.0-hybrid, gene18182-v1.0-hybrid, gene18185-v1.0-hybrid, gene18196-v1.0-hybrid, gene18225-v1.0-hybrid, gene18251-v1.0-hybrid, gene18252-v1.0-hybrid, gene18262-v1.0-hybrid, gene18287-v1.0-hybrid, gene18290-v1.0-hybrid, gene18293-v1.0-hybrid, gene18312-v1.0-hybrid, gene18315-v1.0-hybrid, gene18323-v1.0-hybrid, gene18332-v1.0-hybrid, gene18334-v1.0-hybrid, gene18342-v1.0-hybrid,
gene18350-v1.0-hybrid, gene18365-v1.0-hybrid, gene18367-v1.0-hybrid, gene18384-v1.0-hybrid, gene18385-v1.0-hybrid, gene18420-v1.0-hybrid, gene18422-v1.0-hybrid, gene18430-v1.0-hybrid, gene18443-v1.0-hybrid, gene18450-v1.0-hybrid, gene18460-v1.0-hybrid, gene18462-v1.0-hybrid, gene18482-v1.0-hybrid, gene18492-v1.0-hybrid, gene18503-v1.0-hybrid, gene18504-v1.0-hybrid, gene18506-v1.0-hybrid, gene18520-v1.0-hybrid, gene18529-v1.0-hybrid, gene18530-v1.0-hybrid, gene18532-v1.0-hybrid, gene18547-v1.0-hybrid, gene18555-v1.0-hybrid, gene18560-v1.0-hybrid, gene18561-v1.0-hybrid,
gene18594-v1.0-hybrid, gene18615-v1.0-hybrid, gene18632-v1.0-hybrid, gene18648-v1.0-hybrid, gene18698-v1.0-hybrid, gene18756-v1.0-hybrid, gene18790-v1.0-hybrid, gene18799-v1.0-hybrid, gene18800-v1.0-hybrid, gene18809-v1.0-hybrid, gene18827-v1.0-hybrid, gene18848-v1.0-hybrid, gene18886-v1.0-hybrid, gene18909-v1.0-hybrid, gene18915-v1.0-hybrid, gene18931-v1.0-hybrid, gene18949-v1.0-hybrid, gene18951-v1.0-hybrid, gene19014-v1.0-hybrid, gene19090-v1.0-hybrid, gene19155-v1.0-hybrid, gene19173-v1.0-hybrid, gene19205-v1.0-hybrid, gene19266-v1.0-hybrid, gene19267-v1.0-hybrid,
gene19271-v1.0-hybrid, gene19273-v1.0-hybrid, gene19298-v1.0-hybrid, gene19339-v1.0-hybrid, gene19349-v1.0-hybrid, gene19438-v1.0-hybrid, gene19447-v1.0-hybrid, gene19452-v1.0-hybrid, gene19457-v1.0-hybrid, gene19473-v1.0-hybrid, gene19488-v1.0-hybrid, gene19502-v1.0-hybrid, gene19523-v1.0-hybrid, gene19538-v1.0-hybrid, gene19547-v1.0-hybrid, gene19556-v1.0-hybrid, gene19560-v1.0-hybrid, gene19571-v1.0-hybrid, gene19575-v1.0-hybrid, gene19584-v1.0-hybrid, gene19585-v1.0-hybrid, gene19591-v1.0-hybrid, gene19598-v1.0-hybrid, gene19619-v1.0-hybrid, gene19628-v1.0-hybrid,
gene19657-v1.0-hybrid, gene19666-v1.0-hybrid, gene19670-v1.0-hybrid, gene19702-v1.0-hybrid, gene19703-v1.0-hybrid, gene19761-v1.0-hybrid, gene19779-v1.0-hybrid, gene19785-v1.0-hybrid, gene19815-v1.0-hybrid, gene19821-v1.0-hybrid, gene19825-v1.0-hybrid, gene19827-v1.0-hybrid, gene19855-v1.0-hybrid, gene19856-v1.0-hybrid, gene19886-v1.0-hybrid, gene19887-v1.0-hybrid, gene19895-v1.0-hybrid, gene19912-v1.0-hybrid, gene19940-v1.0-hybrid, gene19953-v1.0-hybrid, gene19977-v1.0-hybrid, gene20000-v1.0-hybrid, gene20007-v1.0-hybrid, gene20016-v1.0-hybrid, gene20030-v1.0-hybrid,
gene20033-v1.0-hybrid, gene20067-v1.0-hybrid, gene20087-v1.0-hybrid, gene20088-v1.0-hybrid, gene20117-v1.0-hybrid, gene20119-v1.0-hybrid, gene20141-v1.0-hybrid, gene20185-v1.0-hybrid, gene20217-v1.0-hybrid, gene20237-v1.0-hybrid, gene20238-v1.0-hybrid, gene20250-v1.0-hybrid, gene20288-v1.0-hybrid, gene20325-v1.0-hybrid, gene20330-v1.0-hybrid, gene20348-v1.0-hybrid, gene20363-v1.0-hybrid, gene20371-v1.0-hybrid, gene20383-v1.0-hybrid, gene20413-v1.0-hybrid, gene20421-v1.0-hybrid, gene20435-v1.0-hybrid, gene20449-v1.0-hybrid, gene20456-v1.0-hybrid, gene20457-v1.0-hybrid,
gene20458-v1.0-hybrid, gene20469-v1.0-hybrid, gene20503-v1.0-hybrid, gene20525-v1.0-hybrid, gene20564-v1.0-hybrid, gene20566-v1.0-hybrid, gene20567-v1.0-hybrid, gene20572-v1.0-hybrid, gene20576-v1.0-hybrid, gene20577-v1.0-hybrid, gene20592-v1.0-hybrid, gene20593-v1.0-hybrid, gene20597-v1.0-hybrid, gene20600-v1.0-hybrid, gene20609-v1.0-hybrid, gene20610-v1.0-hybrid, gene20613-v1.0-hybrid, gene20691-v1.0-hybrid, gene20692-v1.0-hybrid, gene20696-v1.0-hybrid, gene20704-v1.0-hybrid, gene20705-v1.0-hybrid, gene20706-v1.0-hybrid, gene20737-v1.0-hybrid, gene20738-v1.0-hybrid,
gene20759-v1.0-hybrid, gene20762-v1.0-hybrid, gene20790-v1.0-hybrid, gene20806-v1.0-hybrid, gene20807-v1.0-hybrid, gene20819-v1.0-hybrid, gene20830-v1.0-hybrid, gene20855-v1.0-hybrid, gene20856-v1.0-hybrid, gene20876-v1.0-hybrid, gene20888-v1.0-hybrid, gene20915-v1.0-hybrid, gene20925-v1.0-hybrid, gene20946-v1.0-hybrid, gene20974-v1.0-hybrid, gene20992-v1.0-hybrid, gene21001-v1.0-hybrid, gene21002-v1.0-hybrid, gene21003-v1.0-hybrid, gene21023-v1.0-hybrid, gene21024-v1.0-hybrid, gene21026-v1.0-hybrid, gene21065-v1.0-hybrid, gene21072-v1.0-hybrid, gene21073-v1.0-hybrid,
gene21074-v1.0-hybrid, gene21084-v1.0-hybrid, gene21109-v1.0-hybrid, gene21138-v1.0-hybrid, gene21139-v1.0-hybrid, gene21155-v1.0-hybrid, gene21214-v1.0-hybrid, gene21250-v1.0-hybrid, gene21252-v1.0-hybrid, gene21260-v1.0-hybrid, gene21280-v1.0-hybrid, gene21282-v1.0-hybrid, gene21322-v1.0-hybrid, gene21327-v1.0-hybrid, gene21335-v1.0-hybrid, gene21336-v1.0-hybrid, gene21361-v1.0-hybrid, gene21386-v1.0-hybrid, gene21393-v1.0-hybrid, gene21401-v1.0-hybrid, gene21438-v1.0-hybrid, gene21455-v1.0-hybrid, gene21459-v1.0-hybrid, gene21474-v1.0-hybrid, gene21485-v1.0-hybrid,
gene21487-v1.0-hybrid, gene21490-v1.0-hybrid, gene21491-v1.0-hybrid, gene21498-v1.0-hybrid, gene21500-v1.0-hybrid, gene21504-v1.0-hybrid, gene21517-v1.0-hybrid, gene21523-v1.0-hybrid, gene21526-v1.0-hybrid, gene21536-v1.0-hybrid, gene21544-v1.0-hybrid, gene21545-v1.0-hybrid, gene21552-v1.0-hybrid, gene21572-v1.0-hybrid, gene21575-v1.0-hybrid, gene21582-v1.0-hybrid, gene21594-v1.0-hybrid, gene21612-v1.0-hybrid, gene21615-v1.0-hybrid, gene21616-v1.0-hybrid, gene21632-v1.0-hybrid, gene21637-v1.0-hybrid, gene21648-v1.0-hybrid, gene21656-v1.0-hybrid, gene21657-v1.0-hybrid,
gene21716-v1.0-hybrid, gene21725-v1.0-hybrid, gene21732-v1.0-hybrid, gene21741-v1.0-hybrid, gene21758-v1.0-hybrid, gene21760-v1.0-hybrid, gene21761-v1.0-hybrid, gene21768-v1.0-hybrid, gene21803-v1.0-hybrid, gene21808-v1.0-hybrid, gene21819-v1.0-hybrid, gene21837-v1.0-hybrid, gene21916-v1.0-hybrid, gene21924-v1.0-hybrid, gene21930-v1.0-hybrid, gene21938-v1.0-hybrid, gene21939-v1.0-hybrid, gene21942-v1.0-hybrid, gene21983-v1.0-hybrid, gene21996-v1.0-hybrid, gene22009-v1.0-hybrid, gene22014-v1.0-hybrid, gene22017-v1.0-hybrid, gene22043-v1.0-hybrid, gene22075-v1.0-hybrid,
gene22079-v1.0-hybrid, gene22081-v1.0-hybrid, gene22118-v1.0-hybrid, gene22159-v1.0-hybrid, gene22170-v1.0-hybrid, gene22179-v1.0-hybrid, gene22193-v1.0-hybrid, gene22194-v1.0-hybrid, gene22211-v1.0-hybrid, gene22226-v1.0-hybrid, gene22227-v1.0-hybrid, gene22250-v1.0-hybrid, gene22264-v1.0-hybrid, gene22265-v1.0-hybrid, gene22305-v1.0-hybrid, gene22314-v1.0-hybrid, gene22322-v1.0-hybrid, gene22329-v1.0-hybrid, gene22339-v1.0-hybrid, gene22352-v1.0-hybrid, gene22445-v1.0-hybrid, gene22449-v1.0-hybrid, gene22450-v1.0-hybrid, gene22467-v1.0-hybrid, gene22495-v1.0-hybrid,
gene22502-v1.0-hybrid, gene22521-v1.0-hybrid, gene22540-v1.0-hybrid, gene22552-v1.0-hybrid, gene22555-v1.0-hybrid, gene22575-v1.0-hybrid, gene22600-v1.0-hybrid, gene22617-v1.0-hybrid, gene22630-v1.0-hybrid, gene22631-v1.0-hybrid, gene22635-v1.0-hybrid, gene22646-v1.0-hybrid, gene22683-v1.0-hybrid, gene22720-v1.0-hybrid, gene22744-v1.0-hybrid, gene22747-v1.0-hybrid, gene22784-v1.0-hybrid, gene22786-v1.0-hybrid, gene22791-v1.0-hybrid, gene22808-v1.0-hybrid, gene22818-v1.0-hybrid, gene22819-v1.0-hybrid, gene22823-v1.0-hybrid, gene22840-v1.0-hybrid, gene22850-v1.0-hybrid,
gene22851-v1.0-hybrid, gene22860-v1.0-hybrid, gene22861-v1.0-hybrid, gene22874-v1.0-hybrid, gene22889-v1.0-hybrid, gene22899-v1.0-hybrid, gene22915-v1.0-hybrid, gene22978-v1.0-hybrid, gene22979-v1.0-hybrid, gene22991-v1.0-hybrid, gene23035-v1.0-hybrid, gene23040-v1.0-hybrid, gene23057-v1.0-hybrid, gene23072-v1.0-hybrid, gene23073-v1.0-hybrid, gene23080-v1.0-hybrid, gene23086-v1.0-hybrid, gene23088-v1.0-hybrid, gene23089-v1.0-hybrid, gene23090-v1.0-hybrid, gene23102-v1.0-hybrid, gene23117-v1.0-hybrid, gene23129-v1.0-hybrid, gene23130-v1.0-hybrid, gene23143-v1.0-hybrid,
gene23152-v1.0-hybrid, gene23157-v1.0-hybrid, gene23162-v1.0-hybrid, gene23169-v1.0-hybrid, gene23175-v1.0-hybrid, gene23207-v1.0-hybrid, gene23240-v1.0-hybrid, gene23242-v1.0-hybrid, gene23277-v1.0-hybrid, gene23293-v1.0-hybrid, gene23297-v1.0-hybrid, gene23349-v1.0-hybrid, gene23350-v1.0-hybrid, gene23354-v1.0-hybrid, gene23363-v1.0-hybrid, gene23364-v1.0-hybrid, gene23370-v1.0-hybrid, gene23400-v1.0-hybrid, gene23404-v1.0-hybrid, gene23451-v1.0-hybrid, gene23469-v1.0-hybrid, gene23475-v1.0-hybrid, gene23478-v1.0-hybrid, gene23490-v1.0-hybrid, gene23495-v1.0-hybrid,
gene23499-v1.0-hybrid, gene23500-v1.0-hybrid, gene23505-v1.0-hybrid, gene23561-v1.0-hybrid, gene23562-v1.0-hybrid, gene23563-v1.0-hybrid, gene23582-v1.0-hybrid, gene23586-v1.0-hybrid, gene23615-v1.0-hybrid, gene23623-v1.0-hybrid, gene23646-v1.0-hybrid, gene23656-v1.0-hybrid, gene23665-v1.0-hybrid, gene23671-v1.0-hybrid, gene23681-v1.0-hybrid, gene23684-v1.0-hybrid, gene23705-v1.0-hybrid, gene23759-v1.0-hybrid, gene23760-v1.0-hybrid, gene23796-v1.0-hybrid, gene23797-v1.0-hybrid, gene23810-v1.0-hybrid, gene23842-v1.0-hybrid, gene23846-v1.0-hybrid, gene23856-v1.0-hybrid,
gene23868-v1.0-hybrid, gene23869-v1.0-hybrid, gene23904-v1.0-hybrid, gene23959-v1.0-hybrid, gene23961-v1.0-hybrid, gene23965-v1.0-hybrid, gene23970-v1.0-hybrid, gene23975-v1.0-hybrid, gene23980-v1.0-hybrid, gene23986-v1.0-hybrid, gene23993-v1.0-hybrid, gene24023-v1.0-hybrid, gene24034-v1.0-hybrid, gene24035-v1.0-hybrid, gene24050-v1.0-hybrid, gene24051-v1.0-hybrid, gene24052-v1.0-hybrid, gene24072-v1.0-hybrid, gene24076-v1.0-hybrid, gene24094-v1.0-hybrid, gene24103-v1.0-hybrid, gene24108-v1.0-hybrid, gene24124-v1.0-hybrid, gene24146-v1.0-hybrid, gene24161-v1.0-hybrid,
gene24178-v1.0-hybrid, gene24180-v1.0-hybrid, gene24190-v1.0-hybrid, gene24225-v1.0-hybrid, gene24226-v1.0-hybrid, gene24249-v1.0-hybrid, gene24255-v1.0-hybrid, gene24258-v1.0-hybrid, gene24259-v1.0-hybrid, gene24284-v1.0-hybrid, gene24332-v1.0-hybrid, gene24337-v1.0-hybrid, gene24338-v1.0-hybrid, gene24339-v1.0-hybrid, gene24360-v1.0-hybrid, gene24364-v1.0-hybrid, gene24367-v1.0-hybrid, gene24384-v1.0-hybrid, gene24403-v1.0-hybrid, gene24408-v1.0-hybrid, gene24412-v1.0-hybrid, gene24455-v1.0-hybrid, gene24466-v1.0-hybrid, gene24468-v1.0-hybrid, gene24476-v1.0-hybrid,
gene24495-v1.0-hybrid, gene24501-v1.0-hybrid, gene24510-v1.0-hybrid, gene24530-v1.0-hybrid, gene24535-v1.0-hybrid, gene24545-v1.0-hybrid, gene24546-v1.0-hybrid, gene24550-v1.0-hybrid, gene24562-v1.0-hybrid, gene24568-v1.0-hybrid, gene24579-v1.0-hybrid, gene24580-v1.0-hybrid, gene24599-v1.0-hybrid, gene24602-v1.0-hybrid, gene24604-v1.0-hybrid, gene24605-v1.0-hybrid, gene24625-v1.0-hybrid, gene24715-v1.0-hybrid, gene24719-v1.0-hybrid, gene24743-v1.0-hybrid, gene24753-v1.0-hybrid, gene24761-v1.0-hybrid, gene24764-v1.0-hybrid, gene24769-v1.0-hybrid, gene24792-v1.0-hybrid,
gene24797-v1.0-hybrid, gene24851-v1.0-hybrid, gene24856-v1.0-hybrid, gene24893-v1.0-hybrid, gene24911-v1.0-hybrid, gene24948-v1.0-hybrid, gene24951-v1.0-hybrid, gene24975-v1.0-hybrid, gene24976-v1.0-hybrid, gene25000-v1.0-hybrid, gene25007-v1.0-hybrid, gene25043-v1.0-hybrid, gene25055-v1.0-hybrid, gene25063-v1.0-hybrid, gene25067-v1.0-hybrid, gene25081-v1.0-hybrid, gene25085-v1.0-hybrid, gene25123-v1.0-hybrid, gene25159-v1.0-hybrid, gene25161-v1.0-hybrid, gene25165-v1.0-hybrid, gene25192-v1.0-hybrid, gene25244-v1.0-hybrid, gene25274-v1.0-hybrid, gene25282-v1.0-hybrid,
gene25287-v1.0-hybrid, gene25297-v1.0-hybrid, gene25303-v1.0-hybrid, gene25318-v1.0-hybrid, gene25332-v1.0-hybrid, gene25333-v1.0-hybrid, gene25352-v1.0-hybrid, gene25354-v1.0-hybrid, gene25360-v1.0-hybrid, gene25366-v1.0-hybrid, gene25381-v1.0-hybrid, gene25394-v1.0-hybrid, gene25399-v1.0-hybrid, gene25439-v1.0-hybrid, gene25440-v1.0-hybrid, gene25442-v1.0-hybrid, gene25453-v1.0-hybrid, gene25454-v1.0-hybrid, gene25463-v1.0-hybrid, gene25465-v1.0-hybrid, gene25475-v1.0-hybrid, gene25488-v1.0-hybrid, gene25517-v1.0-hybrid, gene25526-v1.0-hybrid, gene25536-v1.0-hybrid,
gene25546-v1.0-hybrid, gene25558-v1.0-hybrid, gene25572-v1.0-hybrid, gene25587-v1.0-hybrid, gene25588-v1.0-hybrid, gene25597-v1.0-hybrid, gene25606-v1.0-hybrid, gene25612-v1.0-hybrid, gene25629-v1.0-hybrid, gene25634-v1.0-hybrid, gene25662-v1.0-hybrid, gene25675-v1.0-hybrid, gene25686-v1.0-hybrid, gene25698-v1.0-hybrid, gene25716-v1.0-hybrid, gene25717-v1.0-hybrid, gene25748-v1.0-hybrid, gene25769-v1.0-hybrid, gene25770-v1.0-hybrid, gene25802-v1.0-hybrid, gene25805-v1.0-hybrid, gene25831-v1.0-hybrid, gene25843-v1.0-hybrid, gene25845-v1.0-hybrid, gene25851-v1.0-hybrid,
gene25856-v1.0-hybrid, gene25858-v1.0-hybrid, gene25863-v1.0-hybrid, gene25865-v1.0-hybrid, gene25874-v1.0-hybrid, gene25912-v1.0-hybrid, gene25965-v1.0-hybrid, gene25974-v1.0-hybrid, gene25976-v1.0-hybrid, gene25984-v1.0-hybrid, gene25996-v1.0-hybrid, gene26029-v1.0-hybrid, gene26036-v1.0-hybrid, gene26046-v1.0-hybrid, gene26051-v1.0-hybrid, gene26058-v1.0-hybrid, gene26079-v1.0-hybrid, gene26088-v1.0-hybrid, gene26103-v1.0-hybrid, gene26128-v1.0-hybrid, gene26131-v1.0-hybrid, gene26136-v1.0-hybrid, gene26159-v1.0-hybrid, gene26163-v1.0-hybrid, gene26179-v1.0-hybrid,
gene26180-v1.0-hybrid, gene26193-v1.0-hybrid, gene26232-v1.0-hybrid, gene26250-v1.0-hybrid, gene26271-v1.0-hybrid, gene26287-v1.0-hybrid, gene26295-v1.0-hybrid, gene26306-v1.0-hybrid, gene26308-v1.0-hybrid, gene26329-v1.0-hybrid, gene26342-v1.0-hybrid, gene26345-v1.0-hybrid, gene26346-v1.0-hybrid, gene26364-v1.0-hybrid, gene26367-v1.0-hybrid, gene26379-v1.0-hybrid, gene26398-v1.0-hybrid, gene26404-v1.0-hybrid, gene26440-v1.0-hybrid, gene26446-v1.0-hybrid, gene26448-v1.0-hybrid, gene26450-v1.0-hybrid, gene26452-v1.0-hybrid, gene26467-v1.0-hybrid, gene26471-v1.0-hybrid,
gene26477-v1.0-hybrid, gene26509-v1.0-hybrid, gene26525-v1.0-hybrid, gene26535-v1.0-hybrid, gene26587-v1.0-hybrid, gene26594-v1.0-hybrid, gene26613-v1.0-hybrid, gene26730-v1.0-hybrid, gene26741-v1.0-hybrid, gene26752-v1.0-hybrid, gene26773-v1.0-hybrid, gene26776-v1.0-hybrid, gene26800-v1.0-hybrid, gene26841-v1.0-hybrid, gene26845-v1.0-hybrid, gene26846-v1.0-hybrid, gene26861-v1.0-hybrid, gene26871-v1.0-hybrid, gene26879-v1.0-hybrid, gene26880-v1.0-hybrid, gene26885-v1.0-hybrid, gene26896-v1.0-hybrid, gene26906-v1.0-hybrid, gene26909-v1.0-hybrid, gene26920-v1.0-hybrid,
gene26934-v1.0-hybrid, gene26944-v1.0-hybrid, gene26945-v1.0-hybrid, gene26946-v1.0-hybrid, gene26955-v1.0-hybrid, gene26957-v1.0-hybrid, gene26963-v1.0-hybrid, gene26981-v1.0-hybrid, gene26987-v1.0-hybrid, gene26988-v1.0-hybrid, gene27016-v1.0-hybrid, gene27019-v1.0-hybrid, gene27020-v1.0-hybrid, gene27031-v1.0-hybrid, gene27032-v1.0-hybrid, gene27044-v1.0-hybrid, gene27045-v1.0-hybrid, gene27081-v1.0-hybrid, gene27137-v1.0-hybrid, gene27143-v1.0-hybrid, gene27144-v1.0-hybrid, gene27150-v1.0-hybrid, gene27161-v1.0-hybrid, gene27172-v1.0-hybrid, gene27177-v1.0-hybrid,
gene27189-v1.0-hybrid, gene27237-v1.0-hybrid, gene27248-v1.0-hybrid, gene27267-v1.0-hybrid, gene27275-v1.0-hybrid, gene27303-v1.0-hybrid, gene27317-v1.0-hybrid, gene27335-v1.0-hybrid, gene27376-v1.0-hybrid, gene27397-v1.0-hybrid, gene27400-v1.0-hybrid, gene27402-v1.0-hybrid, gene27417-v1.0-hybrid, gene27437-v1.0-hybrid, gene27450-v1.0-hybrid, gene27457-v1.0-hybrid, gene27504-v1.0-hybrid, gene27529-v1.0-hybrid, gene27544-v1.0-hybrid, gene27567-v1.0-hybrid, gene27609-v1.0-hybrid, gene27617-v1.0-hybrid, gene27626-v1.0-hybrid, gene27638-v1.0-hybrid, gene27639-v1.0-hybrid,
gene27642-v1.0-hybrid, gene27645-v1.0-hybrid, gene27672-v1.0-hybrid, gene27679-v1.0-hybrid, gene27695-v1.0-hybrid, gene27698-v1.0-hybrid, gene27738-v1.0-hybrid, gene27741-v1.0-hybrid, gene27748-v1.0-hybrid, gene27752-v1.0-hybrid, gene27794-v1.0-hybrid, gene27795-v1.0-hybrid, gene27796-v1.0-hybrid, gene27818-v1.0-hybrid, gene27825-v1.0-hybrid, gene27826-v1.0-hybrid, gene27860-v1.0-hybrid, gene27872-v1.0-hybrid, gene27879-v1.0-hybrid, gene27890-v1.0-hybrid, gene27909-v1.0-hybrid, gene27916-v1.0-hybrid, gene27922-v1.0-hybrid, gene27925-v1.0-hybrid, gene27938-v1.0-hybrid,
gene27939-v1.0-hybrid, gene27941-v1.0-hybrid, gene27947-v1.0-hybrid, gene27951-v1.0-hybrid, gene27962-v1.0-hybrid, gene27963-v1.0-hybrid, gene27972-v1.0-hybrid, gene27988-v1.0-hybrid, gene28037-v1.0-hybrid, gene28038-v1.0-hybrid, gene28047-v1.0-hybrid, gene28056-v1.0-hybrid, gene28059-v1.0-hybrid, gene28062-v1.0-hybrid, gene28073-v1.0-hybrid, gene28091-v1.0-hybrid, gene28092-v1.0-hybrid, gene28103-v1.0-hybrid, gene28114-v1.0-hybrid, gene28131-v1.0-hybrid, gene28150-v1.0-hybrid, gene28157-v1.0-hybrid, gene28159-v1.0-hybrid, gene28160-v1.0-hybrid, gene28161-v1.0-hybrid,
gene28164-v1.0-hybrid, gene28165-v1.0-hybrid, gene28189-v1.0-hybrid, gene28192-v1.0-hybrid, gene28213-v1.0-hybrid, gene28217-v1.0-hybrid, gene28218-v1.0-hybrid, gene28222-v1.0-hybrid, gene28228-v1.0-hybrid, gene28261-v1.0-hybrid, gene28297-v1.0-hybrid, gene28298-v1.0-hybrid, gene28300-v1.0-hybrid, gene28302-v1.0-hybrid, gene28306-v1.0-hybrid, gene28319-v1.0-hybrid, gene28336-v1.0-hybrid, gene28340-v1.0-hybrid, gene28341-v1.0-hybrid, gene28397-v1.0-hybrid, gene28419-v1.0-hybrid, gene28421-v1.0-hybrid, gene28437-v1.0-hybrid, gene28458-v1.0-hybrid, gene28466-v1.0-hybrid,
gene28497-v1.0-hybrid, gene28504-v1.0-hybrid, gene28511-v1.0-hybrid, gene28513-v1.0-hybrid, gene28516-v1.0-hybrid, gene28522-v1.0-hybrid, gene28524-v1.0-hybrid, gene28525-v1.0-hybrid, gene28566-v1.0-hybrid, gene28567-v1.0-hybrid, gene28572-v1.0-hybrid, gene28575-v1.0-hybrid, gene28577-v1.0-hybrid, gene28595-v1.0-hybrid, gene28603-v1.0-hybrid, gene28606-v1.0-hybrid, gene28652-v1.0-hybrid, gene28660-v1.0-hybrid, gene28675-v1.0-hybrid, gene28684-v1.0-hybrid, gene28692-v1.0-hybrid, gene28693-v1.0-hybrid, gene28701-v1.0-hybrid, gene28710-v1.0-hybrid, gene28716-v1.0-hybrid,
gene28728-v1.0-hybrid, gene28735-v1.0-hybrid, gene28739-v1.0-hybrid, gene28774-v1.0-hybrid, gene28775-v1.0-hybrid, gene28798-v1.0-hybrid, gene28800-v1.0-hybrid, gene28830-v1.0-hybrid, gene28842-v1.0-hybrid, gene28854-v1.0-hybrid, gene28857-v1.0-hybrid, gene28908-v1.0-hybrid, gene28957-v1.0-hybrid, gene28958-v1.0-hybrid, gene28971-v1.0-hybrid, gene28981-v1.0-hybrid, gene28982-v1.0-hybrid, gene29014-v1.0-hybrid, gene29027-v1.0-hybrid, gene29033-v1.0-hybrid, gene29034-v1.0-hybrid, gene29045-v1.0-hybrid, gene29089-v1.0-hybrid, gene29091-v1.0-hybrid, gene29092-v1.0-hybrid,
gene29116-v1.0-hybrid, gene29143-v1.0-hybrid, gene29146-v1.0-hybrid, gene29172-v1.0-hybrid, gene29173-v1.0-hybrid, gene29176-v1.0-hybrid, gene29177-v1.0-hybrid, gene29187-v1.0-hybrid, gene29192-v1.0-hybrid, gene29193-v1.0-hybrid, gene29195-v1.0-hybrid, gene29224-v1.0-hybrid, gene29231-v1.0-hybrid, gene29341-v1.0-hybrid, gene29345-v1.0-hybrid, gene29369-v1.0-hybrid, gene29386-v1.0-hybrid, gene29387-v1.0-hybrid, gene29392-v1.0-hybrid, gene29409-v1.0-hybrid, gene29423-v1.0-hybrid, gene29443-v1.0-hybrid, gene29450-v1.0-hybrid, gene29455-v1.0-hybrid, gene29513-v1.0-hybrid,
gene29519-v1.0-hybrid, gene29546-v1.0-hybrid, gene29597-v1.0-hybrid, gene29603-v1.0-hybrid, gene29617-v1.0-hybrid, gene29631-v1.0-hybrid, gene29654-v1.0-hybrid, gene29660-v1.0-hybrid, gene29704-v1.0-hybrid, gene29731-v1.0-hybrid, gene29743-v1.0-hybrid, gene29753-v1.0-hybrid, gene29754-v1.0-hybrid, gene29763-v1.0-hybrid, gene29769-v1.0-hybrid, gene29782-v1.0-hybrid, gene29791-v1.0-hybrid, gene29803-v1.0-hybrid, gene29839-v1.0-hybrid, gene29867-v1.0-hybrid, gene29875-v1.0-hybrid, gene29880-v1.0-hybrid, gene29888-v1.0-hybrid, gene29890-v1.0-hybrid, gene29900-v1.0-hybrid,
gene29912-v1.0-hybrid, gene29921-v1.0-hybrid, gene29945-v1.0-hybrid, gene29954-v1.0-hybrid, gene29992-v1.0-hybrid, gene30021-v1.0-hybrid, gene30023-v1.0-hybrid, gene30032-v1.0-hybrid, gene30033-v1.0-hybrid, gene30052-v1.0-hybrid, gene30067-v1.0-hybrid, gene30082-v1.0-hybrid, gene30085-v1.0-hybrid, gene30089-v1.0-hybrid, gene30090-v1.0-hybrid, gene30091-v1.0-hybrid, gene30092-v1.0-hybrid, gene30095-v1.0-hybrid, gene30096-v1.0-hybrid, gene30105-v1.0-hybrid, gene30132-v1.0-hybrid, gene30145-v1.0-hybrid, gene30152-v1.0-hybrid, gene30162-v1.0-hybrid, gene30183-v1.0-hybrid,
gene30231-v1.0-hybrid, gene30241-v1.0-hybrid, gene30250-v1.0-hybrid, gene30277-v1.0-hybrid, gene30290-v1.0-hybrid, gene30306-v1.0-hybrid, gene30314-v1.0-hybrid, gene30328-v1.0-hybrid, gene30347-v1.0-hybrid, gene30353-v1.0-hybrid, gene30365-v1.0-hybrid, gene30369-v1.0-hybrid, gene30399-v1.0-hybrid, gene30401-v1.0-hybrid, gene30423-v1.0-hybrid, gene30432-v1.0-hybrid, gene30442-v1.0-hybrid, gene30453-v1.0-hybrid, gene30478-v1.0-hybrid, gene30491-v1.0-hybrid, gene30494-v1.0-hybrid, gene30502-v1.0-hybrid, gene30503-v1.0-hybrid, gene30504-v1.0-hybrid, gene30510-v1.0-hybrid,
gene30511-v1.0-hybrid, gene30522-v1.0-hybrid, gene30575-v1.0-hybrid, gene30587-v1.0-hybrid, gene30591-v1.0-hybrid, gene30611-v1.0-hybrid, gene30622-v1.0-hybrid, gene30623-v1.0-hybrid, gene30627-v1.0-hybrid, gene30642-v1.0-hybrid, gene30668-v1.0-hybrid, gene30693-v1.0-hybrid, gene30699-v1.0-hybrid, gene30706-v1.0-hybrid, gene30712-v1.0-hybrid, gene30733-v1.0-hybrid, gene30759-v1.0-hybrid, gene30813-v1.0-hybrid, gene30815-v1.0-hybrid, gene30816-v1.0-hybrid, gene30831-v1.0-hybrid, gene30852-v1.0-hybrid, gene30858-v1.0-hybrid, gene30870-v1.0-hybrid, gene30876-v1.0-hybrid,
gene30889-v1.0-hybrid, gene30894-v1.0-hybrid, gene30909-v1.0-hybrid, gene30928-v1.0-hybrid, gene30967-v1.0-hybrid, gene30971-v1.0-hybrid, gene30992-v1.0-hybrid, gene31002-v1.0-hybrid, gene31007-v1.0-hybrid, gene31009-v1.0-hybrid, gene31014-v1.0-hybrid, gene31018-v1.0-hybrid, gene31021-v1.0-hybrid, gene31026-v1.0-hybrid, gene31041-v1.0-hybrid, gene31051-v1.0-hybrid, gene31058-v1.0-hybrid, gene31061-v1.0-hybrid, gene31084-v1.0-hybrid, gene31088-v1.0-hybrid, gene31124-v1.0-hybrid, gene31128-v1.0-hybrid, gene31149-v1.0-hybrid, gene31150-v1.0-hybrid, gene31156-v1.0-hybrid,
gene31160-v1.0-hybrid, gene31163-v1.0-hybrid, gene31176-v1.0-hybrid, gene31187-v1.0-hybrid, gene31196-v1.0-hybrid, gene31199-v1.0-hybrid, gene31204-v1.0-hybrid, gene31224-v1.0-hybrid, gene31238-v1.0-hybrid, gene31249-v1.0-hybrid, gene31255-v1.0-hybrid, gene31261-v1.0-hybrid, gene31262-v1.0-hybrid, gene31277-v1.0-hybrid, gene31280-v1.0-hybrid, gene31317-v1.0-hybrid, gene31327-v1.0-hybrid, gene31329-v1.0-hybrid, gene31339-v1.0-hybrid, gene31340-v1.0-hybrid, gene31359-v1.0-hybrid, gene31365-v1.0-hybrid, gene31367-v1.0-hybrid, gene31404-v1.0-hybrid, gene31416-v1.0-hybrid,
gene31425-v1.0-hybrid, gene31445-v1.0-hybrid, gene31447-v1.0-hybrid, gene31448-v1.0-hybrid, gene31451-v1.0-hybrid, gene31473-v1.0-hybrid, gene31477-v1.0-hybrid, gene31485-v1.0-hybrid, gene31547-v1.0-hybrid, gene31549-v1.0-hybrid, gene31551-v1.0-hybrid, gene31552-v1.0-hybrid, gene31606-v1.0-hybrid, gene31634-v1.0-hybrid, gene31662-v1.0-hybrid, gene31681-v1.0-hybrid, gene31686-v1.0-hybrid, gene31687-v1.0-hybrid, gene31711-v1.0-hybrid, gene31715-v1.0-hybrid, gene31718-v1.0-hybrid, gene31736-v1.0-hybrid, gene31738-v1.0-hybrid, gene31749-v1.0-hybrid, gene31752-v1.0-hybrid,
gene31796-v1.0-hybrid, gene31820-v1.0-hybrid, gene31846-v1.0-hybrid, gene31881-v1.0-hybrid, gene31883-v1.0-hybrid, gene31896-v1.0-hybrid, gene31940-v1.0-hybrid, gene31941-v1.0-hybrid, gene31956-v1.0-hybrid, gene31978-v1.0-hybrid, gene31992-v1.0-hybrid, gene32009-v1.0-hybrid, gene32018-v1.0-hybrid, gene32022-v1.0-hybrid, gene32036-v1.0-hybrid, gene32042-v1.0-hybrid, gene32043-v1.0-hybrid, gene32062-v1.0-hybrid, gene32081-v1.0-hybrid, gene32107-v1.0-hybrid, gene32112-v1.0-hybrid, gene32113-v1.0-hybrid, gene32120-v1.0-hybrid, gene32129-v1.0-hybrid, gene32139-v1.0-hybrid,
gene32152-v1.0-hybrid, gene32153-v1.0-hybrid, gene32154-v1.0-hybrid, gene32159-v1.0-hybrid, gene32175-v1.0-hybrid, gene32224-v1.0-hybrid, gene32231-v1.0-hybrid, gene32253-v1.0-hybrid, gene32265-v1.0-hybrid, gene32273-v1.0-hybrid, gene32277-v1.0-hybrid, gene32294-v1.0-hybrid, gene32319-v1.0-hybrid, gene32332-v1.0-hybrid, gene32352-v1.0-hybrid, gene32355-v1.0-hybrid, gene32356-v1.0-hybrid, gene32384-v1.0-hybrid, gene32434-v1.0-hybrid, gene32455-v1.0-hybrid, gene32469-v1.0-hybrid, gene32473-v1.0-hybrid, gene32486-v1.0-hybrid, gene32490-v1.0-hybrid, gene32491-v1.0-hybrid,
gene32492-v1.0-hybrid, gene32496-v1.0-hybrid, gene32500-v1.0-hybrid, gene32540-v1.0-hybrid, gene32602-v1.0-hybrid, gene32612-v1.0-hybrid, gene32624-v1.0-hybrid, gene32638-v1.0-hybrid, gene32639-v1.0-hybrid, gene32652-v1.0-hybrid, gene32661-v1.0-hybrid, gene32688-v1.0-hybrid, gene32700-v1.0-hybrid, gene33406-v1.0-hybrid, gene33408-v1.0-hybrid, gene33824-v1.0-hybrid, gene33849-v1.0-hybrid, gene33868-v1.0-hybrid, gene33880-v1.0-hybrid, gene33967-v1.0-hybrid, gene33970-v1.0-hybrid, gene33977-v1.0-hybrid, gene34014-v1.0-hybrid, gene34032-v1.0-hybrid, gene34076-v1.0-hybrid,
gene34099-v1.0-hybrid, gene34136-v1.0-hybrid, gene34156-v1.0-hybrid, gene34161-v1.0-hybrid, gene34169-v1.0-hybrid, gene34176-v1.0-hybrid, gene34184-v1.0-hybrid, gene34205-v1.0-hybrid, gene34219-v1.0-hybrid, gene34239-v1.0-hybrid, gene34269-v1.0-hybrid, gene34312-v1.0-hybrid, gene34315-v1.0-hybrid, gene34325-v1.0-hybrid, gene34345-v1.0-hybrid, gene34366-v1.0-hybrid, gene34376-v1.0-hybrid, gene34380-v1.0-hybrid, gene34408-v1.0-hybrid, gene34434-v1.0-hybrid, gene34436-v1.0-hybrid, gene34443-v1.0-hybrid, gene34462-v1.0-hybrid, gene34473-v1.0-hybrid, gene34476-v1.0-hybrid,
gene34516-v1.0-hybrid, gene34526-v1.0-hybrid, gene34546-v1.0-hybrid, gene34558-v1.0-hybrid, gene34564-v1.0-hybrid, gene34583-v1.0-hybrid, gene34595-v1.0-hybrid, gene34596-v1.0-hybrid, gene34623-v1.0-hybrid, gene34631-v1.0-hybrid, gene34641-v1.0-hybrid, gene34653-v1.0-hybrid, gene34675-v1.0-hybrid, gene34677-v1.0-hybrid, gene34683-v1.0-hybrid, gene34697-v1.0-hybrid, gene34722-v1.0-hybrid, gene34741-v1.0-hybrid, gene34742-v1.0-hybrid, gene34744-v1.0-hybrid, gene34753-v1.0-hybrid, gene34788-v1.0-hybrid, gene34795-v1.0-hybrid, gene34809-v1.0-hybrid, gene34830-v1.0-hybrid,
gene34858-v1.0-hybrid, gene34861-v1.0-hybrid, gene34862-v1.0-hybrid, gene34869-v1.0-hybrid, gene34872-v1.0-hybrid, gene34876-v1.0-hybrid, gene34891-v1.0-hybrid, gene34898-v1.0-hybrid, gene34910-v1.0-hybrid, gene34920-v1.0-hybrid, gene34943-v1.0-hybrid, gene35024-v1.0-hybrid, gene35072-v1.0-hybrid, gene35095-v1.0-hybrid, gene35125-v1.0-hybrid, gene35150-v1.0-hybrid, gene35156-v1.0-hybrid, gene35157-v1.0-hybrid, gene35195-v1.0-hybrid, gene35206-v1.0-hybrid, gene35214-v1.0-hybrid, gene35223-v1.0-hybrid, gene35227-v1.0-hybrid
